Organism: Setaria viridis
Source: MapMan bin assignment (PLAZA 5.0)

Genes assigned to this bin (1):
- LOC117864888 (signal peptidase complex subunit 2)

MapMan bin: Protein modification > targeting peptide maturation > endomembrane system > SPC endoplasmic signal peptidase complex > component SPCs2
Identifier: 18.11.1.1.3
Parent bin: Protein modification > targeting peptide maturation > endomembrane system > SPC endoplasmic signal peptidase complex
